16bestgem Scytosiphon promiscuus MALE, a genome-scale metabolic model of Scytosiphon promiscuus: subsystems with one or two reactions (part 10 of 11)

bis(tungstenpterin) cofactor biosynthesis
- H+ + molybdopterin + ATP → molybdopterin adenine dinucleotide + diphosphate in the cytosol. ATP:molybdopterin adenylyltransferase, encoded by (S_promiscuus_M_contig13_2239_1) or (S_promiscuus_M_contig5_14937_1) or (S_promiscuus_M_contig35_10870_1) or (S_promiscuus_M_contig35_10870_1 and S_promiscuus_M_contig35_10871_1).

icosapentaenoate biosynthesis I (lower eukaryotes)
- a [glycerolipid]-α-linolenate + dioxygen + 2 a ferrocytochrome b5 + 2 H+ → a [glycerolipid]-stearidonate + 2 a ferricytochrome b5 + 2 H2O in the cytosol. α-linolenate Δ6-desaturase, encoded by (S_promiscuus_M_contig46_13876_1) or (S_promiscuus_M_contig34_10647_1) or (S_promiscuus_M_contig18_4251_1) or (S_promiscuus_M_contig30_9779_1) or (S_promiscuus_M_contig34_10647_1 and S_promiscuus_M_contig18_4251_1).

molybdenum cofactor sulfulylation (eukaryotes)
- MoO3-molybdopterin cofactor + L-cysteine + a reduced two electron carrier → Mo(O)2(S)-molybdopterin cofactor + L-alanine + H2O + an oxidized electron carrier in the cytosol. Mo-molybdopterin cofactor sulfurase, encoded by (S_promiscuus_M_contig19_4453_1) or (S_promiscuus_M_contig15_3186_1) or (S_promiscuus_M_contig37_11428_1) or (S_promiscuus_M_contig37_11428_1 and S_promiscuus_M_contig15_3186_1).

betalamic acid biosynthesis
- L-dopa + dioxygen → H+ + 4,5-seco-dopa in the cytosol. 3,4-Dihydroxy-L-phenylalanine:oxygen 4,5-oxidoreductase, encoded by S_promiscuus_M_contig22_6360_1.

betacyanin biosynthesis
- dopaquinone → H+ + leucodopachrome in the cytosol. rxn11972, no gene assigned.

L-tryptophan degradation I (via anthranilate)
- dioxygen + L-tryptophan → N-Formyl-L-kynurenine in the cytosol. D-tryptophan:oxygen 2,3-oxidoreductase (decyclizing), encoded by S_promiscuus_M_contig45_13720_1.

diethylphosphate degradation
- ethylphosphate + H2O → phosphate + ethanol in the cytosol. RXN-8748, encoded by S_promiscuus_M_contig53_15373_1.

4-nitrotoluene degradation II
- H+ + (2Z,4E)-2-amino-5-methyl-muconate + H2O → (E)-5-methyl-2-oxo-3-hex-3-enedioate + ammonium in the cytosol. RXN-8840, encoded by (S_promiscuus_M_contig8_18474_1) or (S_promiscuus_M_contig41_12975_1).

alliin metabolism
- 2-aminoprop-2-enoate + H2O → pyruvate + ammonium in the cytosol. 2-Aminoacrylate aminohydrolase, no gene assigned.

propanethial S-oxide biosynthesis
- 2-aminoprop-2-enoate + H2O → pyruvate + ammonium in the cytosol. 2-Aminoacrylate aminohydrolase, no gene assigned.

(Z)-phenylmethanethial S-oxide biosynthesis
- 2-aminoprop-2-enoate + H2O → pyruvate + ammonium in the cytosol. 2-Aminoacrylate aminohydrolase, no gene assigned.

methiin metabolism
- 2-aminoprop-2-enoate + H2O → pyruvate + ammonium in the cytosol. 2-Aminoacrylate aminohydrolase, no gene assigned.

ethiin metabolism
- 2-aminoprop-2-enoate + H2O → pyruvate + ammonium in the cytosol. 2-Aminoacrylate aminohydrolase, no gene assigned.

isopropylamine degradation
- γ-glutamyl-isopropylamide + dioxygen + NAD(P)H + H+ → N-(γ-L-glutamyl)-L-alaninol + H2O + NAD(P)+ in the cytosol. RXN-8941, encoded by (S_promiscuus_M_contig49_14192_1) or (S_promiscuus_M_contig3_8719_1) or (S_promiscuus_M_contig13_2308_1) or (S_promiscuus_M_contig29_8509_1) or (S_promiscuus_M_contig42_13157_1) or (S_promiscuus_M_contig3_9506_1) or (S_promiscuus_M_contig38_11715_1).

peptidoglycan biosynthesis IV (Enterococcus faecium)
- UDP-N-acetyl-α-D-muramoyl-L-alanyl-γ-D-glutamyl-L-lysyl-D-alanyl-D-alanine + di-trans,octa-cis-undecaprenyl phosphate ⇌ Und-PP-Mur2Ac-L-Ala-γ-D-Glu-L-Lys-D-Ala-D-Ala + UMP in the cytosol. MraY transferase, encoded by S_promiscuus_M_contig18_4298_1.

peptidoglycan biosynthesis II (staphylococci)
- UDP-N-acetyl-α-D-muramoyl-L-alanyl-γ-D-glutamyl-L-lysyl-D-alanyl-D-alanine + di-trans,octa-cis-undecaprenyl phosphate ⇌ Und-PP-Mur2Ac-L-Ala-γ-D-Glu-L-Lys-D-Ala-D-Ala + UMP in the cytosol. MraY transferase, encoded by S_promiscuus_M_contig18_4298_1.

itaconate degradation
- itaconate + GTP + coenzyme A → itaconyl-CoA + GDP + phosphate in the cytosol. Itaconate:CoA ligase (IDP-forming), encoded by (S_promiscuus_M_contig48_14131_1) or (S_promiscuus_M_contig50_15099_1).

di-trans,poly-cis-undecaprenyl phosphate biosynthesis
- (2E,6E)-farnesyl diphosphate + 8 3-methylbut-3-en-1-yl diphosphate → di-trans,octa-cis-undecaprenyl diphosphate + 8 diphosphate in the cytosol. di-trans,poly-cis-Decaprenyl-diphosphate:isopentenyl-diphosphate, encoded by (S_promiscuus_M_contig20_5874_1) or (S_promiscuus_M_contig15_3287_1).

beta-alanine biosynthesis IV
- spermine + dioxygen + H2O → spermidine + 3-aminopropanal + hydrogen peroxide in the cytosol. poylamine oxidase, encoded by (S_promiscuus_M_contig6_16277_1) or (S_promiscuus_M_contig60_16665_1) or (S_promiscuus_M_contig48_14017_1 and S_promiscuus_M_contig46_13838_1).

spermine and spermidine degradation III
- spermine + dioxygen + H2O → spermidine + 3-aminopropanal + hydrogen peroxide in the cytosol. poylamine oxidase, encoded by (S_promiscuus_M_contig6_16277_1) or (S_promiscuus_M_contig60_16665_1) or (S_promiscuus_M_contig48_14017_1 and S_promiscuus_M_contig46_13838_1).

3,5-dimethoxytoluene biosynthesis
- S-adenosyl-L-methionine + orcinol → H+ + 3-methoxy-5-hydroxytoluene + S-adenosyl-L-homocysteine in the cytosol. RXN-9017, encoded by S_promiscuus_M_contig26_7643_1.

xylan biosynthesis
- UDP-α-D-xylose + a (1→4)-β-D-xylan → UDP + a (1→4)-β-D-xylan in the cytosol. UDP-D-xylose:1,4-beta-D-xylan 4-beta-D-xylosyltransferase, encoded by S_promiscuus_M_contig33_10378_1 and S_promiscuus_M_contig33_10371_1 and S_promiscuus_M_contig33_10372_1.

glutaminyl-tRNAgln biosynthesis via transamidation
- a tRNAGln + L-glutamate + ATP → an L-glutamyl-[tRNAGln] + AMP + diphosphate in the cytosol. RXN-9386, encoded by S_promiscuus_M_contig11_1614_1.

oleate biosynthesis IV (anaerobic)
- a (3R)-3-hydroxydodecanoyl-[acp] → a (2E)-dodec-2-enoyl-[acp] + H2O in the cytosol. (3R)-3-Hydroxybutanoyl-[acyl-carrier-protein] hydro-lyase, encoded by S_promiscuus_M_contig3_9452_1.

mycobacterial sulfolipid biosynthesis
- a palmitoyl-[acp] + H2O → palmitate + a soluble [acyl-carrier protein] + H+ in the cytosol. fatty-acyl-ACP hydrolase, encoded by (S_promiscuus_M_contig7_17323_1) or (S_promiscuus_M_contig2_5431_1) or (S_promiscuus_M_contig44_13470_1) or (S_promiscuus_M_contig2_5431_1 and S_promiscuus_M_contig44_13470_1).

palmitoleate biosynthesis II (plants and bacteria)
- a palmitoleoyl-[acp] + H2O → palmitoleate + a soluble [acyl-carrier protein] + H+ in the cytosol. RXN-9550, encoded by (S_promiscuus_M_contig7_17323_1) or (S_promiscuus_M_contig2_5431_1) or (S_promiscuus_M_contig44_13470_1) or (S_promiscuus_M_contig2_5431_1 and S_promiscuus_M_contig44_13470_1).

stearate biosynthesis III (fungi)
- stearoyl-CoA + H2O → H+ + stearate + coenzyme A in the cytosol. fatty-acid-CoA thioesterase (octadecanoate), encoded by (S_promiscuus_M_contig34_10736_1) or (S_promiscuus_M_contig2_5333_1).

sporopollenin precursors biosynthesis
- stearoyl-CoA + H2O → H+ + stearate + coenzyme A in the cytosol. fatty-acid-CoA thioesterase (octadecanoate), encoded by (S_promiscuus_M_contig34_10736_1) or (S_promiscuus_M_contig2_5333_1).

(5Z)-dodecenoate biosynthesis I
- a (3R)-3-hydroxydecanoyl-[acp] → a (2E)-dec-2-enoyl-[acp] + H2O in the cytosol. (3R)-3-hydroxydecanoyl-[acyl-carrier protein] hydro-lyase, encoded by S_promiscuus_M_contig3_9452_1.

linoleate biosynthesis I (plants)
- oleoyl-CoA + a glycerolipid ⇌ a [glycerolipid]-oleate + coenzyme A in the cytosol. RXN-9670, encoded by (S_promiscuus_M_contig3_9217_1) or (S_promiscuus_M_contig34_10644_1) or (S_promiscuus_M_contig6_16383_1) or (S_promiscuus_M_contig21_6018_1) or (S_promiscuus_M_contig7_17428_1) or (S_promiscuus_M_contig35_11016_1 and S_promiscuus_M_contig35_11015_1 and S_promiscuus_M_contig13_2358_1) or (S_promiscuus_M_contig34_10643_1) or (S_promiscuus_M_contig3_9509_1).

dimorphecolate biosynthesis
- oleoyl-CoA + a glycerolipid ⇌ a [glycerolipid]-oleate + coenzyme A in the cytosol. RXN-9670, encoded by (S_promiscuus_M_contig3_9217_1) or (S_promiscuus_M_contig34_10644_1) or (S_promiscuus_M_contig6_16383_1) or (S_promiscuus_M_contig21_6018_1) or (S_promiscuus_M_contig7_17428_1) or (S_promiscuus_M_contig35_11016_1 and S_promiscuus_M_contig35_11015_1 and S_promiscuus_M_contig13_2358_1) or (S_promiscuus_M_contig34_10643_1) or (S_promiscuus_M_contig3_9509_1).

dimethylsulfoniopropanoate biosynthesis I (Wollastonia)
- dimethyl(3-oxopropyl)sulfanium + H2O + NAD+ → dimethylsulfoniopropanoate + NADH + 2 H+ in the cytosol. RXN-9758, encoded by (S_promiscuus_M_contig16_3464_1 and S_promiscuus_M_contig45_13699_1) or (S_promiscuus_M_contig45_13699_1) or (S_promiscuus_M_contig16_3464_1).

dimethylsulfoniopropanoate biosynthesis II (Spartina)
- dimethyl(3-oxopropyl)sulfanium + H2O + NAD+ → dimethylsulfoniopropanoate + NADH + 2 H+ in the cytosol. RXN-9758, encoded by (S_promiscuus_M_contig16_3464_1 and S_promiscuus_M_contig45_13699_1) or (S_promiscuus_M_contig45_13699_1) or (S_promiscuus_M_contig16_3464_1).

arsenate detoxification III
- arsenate + glutathione + a reduced glutaredoxin + 2 H+ → arsenous acid + a [glutaredoxin]-glutathione disulfide + H2O in the cytosol. arsenate reductase (glutaredoxin), encoded by (S_promiscuus_M_contig14_2709_1) or (S_promiscuus_M_contig20_5762_1) or (S_promiscuus_M_contig13_2434_1).

arsenic detoxification (plants)
- arsenate + glutathione + a reduced glutaredoxin + 2 H+ → arsenous acid + a [glutaredoxin]-glutathione disulfide + H2O in the cytosol. arsenate reductase (glutaredoxin), encoded by (S_promiscuus_M_contig14_2709_1) or (S_promiscuus_M_contig20_5762_1) or (S_promiscuus_M_contig13_2434_1).

3,5-dichlorocatechol degradation
- 2-chloro-cis-dienelactone + H2O → H+ + 2-chloromaleylacetate in the cytosol. rxn03801, encoded by (S_promiscuus_M_contig22_6518_1) or (S_promiscuus_M_contig10_1067_1) or (S_promiscuus_M_contig11_1652_1) or (S_promiscuus_M_contig3_9437_1).

3-chlorocatechol degradation I (ortho)
- trans-dienelactone + H2O → H+ + 2-maleylacetate in the cytosol. 4-carboxymethylenebut-2-en-4-olide lactonohydrolase, encoded by (S_promiscuus_M_contig3_9437_1) or (S_promiscuus_M_contig22_6518_1) or (S_promiscuus_M_contig10_1067_1) or (S_promiscuus_M_contig11_1652_1).

4,5-dichlorocatechol degradation
- 5-chloro-trans-dienelactone + H2O → 5-chloromaleylacetate + H+ in the cytosol. RXN-9887, encoded by (S_promiscuus_M_contig3_9437_1) or (S_promiscuus_M_contig22_6518_1) or (S_promiscuus_M_contig10_1067_1) or (S_promiscuus_M_contig11_1652_1).

3,4,6-trichlorocatechol degradation
- 2,5-dichloro-trans-dienelactone + H2O → 2,5-dichloromaleylacetate + H+ in the cytosol. 4-carboxymethylenebut-2-en-4-olide lactonohydrolase, encoded by (S_promiscuus_M_contig3_9437_1) or (S_promiscuus_M_contig22_6518_1) or (S_promiscuus_M_contig10_1067_1) or (S_promiscuus_M_contig11_1652_1).

chlorosalicylate degradation
- 2 H+ + 4-chlorosalicylate + dioxygen + NADH → 4-chlorocatechol + CO2 + H2O + NAD+ in the cytosol. 4-chlorosalicylate monooxygenase, encoded by (S_promiscuus_M_contig3_9271_1) or (S_promiscuus_M_contig2_5553_1) or (S_promiscuus_M_contig1_358_1) or (S_promiscuus_M_contig6_16233_1).
- NADH + 2 H+ + 5-chlorosalicylate + dioxygen → 4-chlorocatechol + H2O + CO2 + NAD+ in the cytosol. 5-chlorosalicylate 1-monooxygenase, encoded by (S_promiscuus_M_contig3_9271_1) or (S_promiscuus_M_contig1_358_1) or (S_promiscuus_M_contig2_5553_1) or (S_promiscuus_M_contig6_16233_1).

CMP-N-acetylneuraminate biosynthesis II (bacteria)
- UDP-N-acetyl-α-D-glucosamine + H2O → N-acetyl-α-D-mannosamine + UDP + H+ in the cytosol. RXN-9987, encoded by S_promiscuus_M_contig45_13600_1.

queuosine biosynthesis
- preQ0 + 2 NADPH + 3 H+ → preQ1 + 2 NADP+ in the cytosol. queuine:NADP+ oxidoreductase, encoded by S_promiscuus_M_contig15_3156_1.
- a guanine34 in tRNA + preQ1 → guanine + a 7-aminomethyl-7-deazaguanosine34 in tRNA in the cytosol. Q-insertase, encoded by (S_promiscuus_M_contig2_5006_1) or (S_promiscuus_M_contig16_3457_1) or (S_promiscuus_M_contig9_19100_1).

queuosine biosynthesis III (queuosine salvage)
- a guanine34 in tRNA + preQ1 → guanine + a 7-aminomethyl-7-deazaguanosine34 in tRNA in the cytosol. Q-insertase, encoded by (S_promiscuus_M_contig2_5006_1) or (S_promiscuus_M_contig16_3457_1) or (S_promiscuus_M_contig9_19100_1).

DIBOA-glucoside biosynthesis
- (1S,2R)-1-C-(indol-3-yl)glycerol 3-phosphate ⇌ indole + D-glyceraldehyde 3-phosphate in the cytosol. (1S,2R)-1-C-(indol-3-yl)glycerol 3-phosphate, encoded by (S_promiscuus_M_contig22_6348_1) or (S_promiscuus_M_contig1_671_1) or (S_promiscuus_M_contig46_13885_1) or (S_promiscuus_M_contig46_13881_1).

taurine degradation IV
- taurine + 2-oxoglutarate + dioxygen → H+ + sulfite + 2-aminoacetaldehyde + succinate + CO2 in the cytosol. Taurine, 2-oxoglutarate:O2 oxidoreductase (sulfite-forming), encoded by S_promiscuus_M_contig2_5128_1.

detoxification of reactive carbonyls in chloroplasts
- H+ + methylglyoxal + NADPH → hydroxyacetone + NADP+ in the cytosol. aldose reductase (methylglyoxal), encoded by (S_promiscuus_M_contig4_12448_1) or (S_promiscuus_M_contig3_9389_1 and S_promiscuus_M_contig44_13484_1) or (S_promiscuus_M_contig18_4190_1) or (S_promiscuus_M_contig44_13484_1) or (S_promiscuus_M_contig15_3200_1) or (S_promiscuus_M_contig15_3196_1) or (S_promiscuus_M_contig11_1666_1) or (S_promiscuus_M_contig41_13009_1 and S_promiscuus_M_contig15_3196_1) or (S_promiscuus_M_contig15_3200_1 and S_promiscuus_M_contig41_13009_1 and S_promiscuus_M_contig15_3196_1) or (S_promiscuus_M_contig3_9389_1).

methylglyoxal degradation III
- H+ + methylglyoxal + NADPH → hydroxyacetone + NADP+ in the cytosol. aldose reductase (methylglyoxal), encoded by (S_promiscuus_M_contig4_12448_1) or (S_promiscuus_M_contig3_9389_1 and S_promiscuus_M_contig44_13484_1) or (S_promiscuus_M_contig18_4190_1) or (S_promiscuus_M_contig44_13484_1) or (S_promiscuus_M_contig15_3200_1) or (S_promiscuus_M_contig15_3196_1) or (S_promiscuus_M_contig11_1666_1) or (S_promiscuus_M_contig41_13009_1 and S_promiscuus_M_contig15_3196_1) or (S_promiscuus_M_contig15_3200_1 and S_promiscuus_M_contig41_13009_1 and S_promiscuus_M_contig15_3196_1) or (S_promiscuus_M_contig3_9389_1).

candicidin biosynthesis
- acetyl-CoA + a [carboxyl-carrier protein dimer]-N6-carboxybiotinyl-L-lysine → malonyl-CoA + a [biotin carboxyl-carrier-protein dimer]-N6-biotinyl-L-lysine in the cytosol. RXN0-5055, encoded by (S_promiscuus_M_contig9_19088_1) or (S_promiscuus_M_contig21_6074_1) or (S_promiscuus_M_contig42_13169_1) or (S_promiscuus_M_contig33_10470_1) or (S_promiscuus_M_contig41_12944_1) or (S_promiscuus_M_contig57_15786_1) or (S_promiscuus_M_contig8_18446_1) or (S_promiscuus_M_contig10_905_1) or (S_promiscuus_M_contig8_18446_1 and S_promiscuus_M_contig21_6074_1) or (S_promiscuus_M_contig17_3926_1 and S_promiscuus_M_contig17_3927_1) or (S_promiscuus_M_contig31_9952_1) or (S_promiscuus_M_contig39_11903_1).

lipoate biosynthesis and incorporation II
- a [lipoyl-carrier protein]-L-lysine + octanoate + ATP → a [lipoyl-carrier protein] N6-octanoyl-L-lysine + AMP + diphosphate + H+ in the cytosol. RXN0-5098, encoded by (S_promiscuus_M_contig41_12978_1) or (S_promiscuus_M_contig35_10913_1 and S_promiscuus_M_contig35_10915_1 and S_promiscuus_M_contig35_10976_1 and S_promiscuus_M_contig35_10977_1 and S_promiscuus_M_contig35_10963_1 and S_promiscuus_M_contig35_10978_1 and S_promiscuus_M_contig35_10922_1 and S_promiscuus_M_contig35_10912_1 and S_promiscuus_M_contig1_216_1 and S_promiscuus_M_contig35_10954_1 and S_promiscuus_M_contig35_10965_1 and S_promiscuus_M_contig35_10955_1 and S_promiscuus_M_contig35_10966_1 and S_promiscuus_M_contig11_1364_1 and S_promiscuus_M_contig35_10964_1 and S_promiscuus_M_contig35_10911_1) or (S_promiscuus_M_contig2_5362_1 and S_promiscuus_M_contig10_1079_1) or (S_promiscuus_M_contig35_10963_1 and S_promiscuus_M_contig35_10912_1 and S_promiscuus_M_contig35_10976_1) or (S_promiscuus_M_contig35_10973_1) or (S_promiscuus_M_contig11_1364_1) or (S_promiscuus_M_contig35_10977_1 and S_promiscuus_M_contig1_216_1 and S_promiscuus_M_contig35_10954_1 and S_promiscuus_M_contig35_10965_1 and S_promiscuus_M_contig35_10911_1) or (S_promiscuus_M_contig35_10964_1) or (S_promiscuus_M_contig39_11972_1) or (S_promiscuus_M_contig73_17678_1 and S_promiscuus_M_contig92_19148_1 and S_promiscuus_M_contig12_1910_1) or (S_promiscuus_M_contig9_18939_1 and S_promiscuus_M_contig16_3536_1) or (S_promiscuus_M_contig35_10955_1 and S_promiscuus_M_contig35_10915_1) or (S_promiscuus_M_contig45_13624_1) or (S_promiscuus_M_contig4_12482_1) or (S_promiscuus_M_contig35_10913_1 and S_promiscuus_M_contig35_10922_1) or (S_promiscuus_M_contig9_18939_1) or (S_promiscuus_M_contig35_10978_1 and S_promiscuus_M_contig35_10955_1 and S_promiscuus_M_contig35_10966_1 and S_promiscuus_M_contig35_10915_1).
- 2 S-adenosyl-L-methionine + a [lipoyl-carrier protein] N6-octanoyl-L-lysine + an [Fe-S] cluster scaffold protein carrying a [4Fe-4S]+2 cluster + 6 H+ + 2 a reduced ferredoxin [iron-sulfur] cluster → an [Fe-S] cluster scaffold protein + 2 an oxidized ferredoxin [iron-sulfur] cluster + a [lipoyl-carrier protein]-N6-[(R)-dihydrolipoyl]-L-lysine + 2 5'-deoxyadenosine + 2 L-methionine + 2 S2- + 4 Fe2+ in the cytosol. LS, encoded by (S_promiscuus_M_contig5_14590_1) or (S_promiscuus_M_contig2_4812_1) or (S_promiscuus_M_contig45_13624_1) or (S_promiscuus_M_contig4_12528_1) or (S_promiscuus_M_contig23_6863_1) or (S_promiscuus_M_contig30_9806_1) or (S_promiscuus_M_contig4_12547_1) or (S_promiscuus_M_contig4_12482_1) or (S_promiscuus_M_contig2_5663_1) or (S_promiscuus_M_contig23_6864_1) or (S_promiscuus_M_contig4_12540_1) or (S_promiscuus_M_contig10_1079_1) or (S_promiscuus_M_contig4_12541_1 and S_promiscuus_M_contig4_12540_1 and S_promiscuus_M_contig4_12539_1 and S_promiscuus_M_contig4_12608_1 and S_promiscuus_M_contig4_12547_1 and S_promiscuus_M_contig4_12528_1) or (S_promiscuus_M_contig23_6864_1 and S_promiscuus_M_contig23_6863_1) or (S_promiscuus_M_contig4_12541_1 and S_promiscuus_M_contig4_12540_1 and S_promiscuus_M_contig4_12539_1 and S_promiscuus_M_contig4_12608_1 and S_promiscuus_M_contig4_12528_1) or (S_promiscuus_M_contig30_9806_1 and S_promiscuus_M_contig40_12846_1) or (S_promiscuus_M_contig4_12482_1 and S_promiscuus_M_contig45_13624_1) or (S_promiscuus_M_contig40_12846_1) or (S_promiscuus_M_contig4_12539_1) or (S_promiscuus_M_contig4_12541_1 and S_promiscuus_M_contig4_12608_1) or (S_promiscuus_M_contig13_2519_1).

cyanuric acid degradation I
- carbamate + 2 H+ → CO2 + ammonium in the cytosol. cyanase, no gene assigned.

uracil degradation III
- carbamate + 2 H+ → CO2 + ammonium in the cytosol. cyanase, no gene assigned.

cyanuric acid degradation II
- carbamate + 2 H+ → CO2 + ammonium in the cytosol. cyanase, no gene assigned.

urea degradation I
- carbamate + 2 H+ → CO2 + ammonium in the cytosol. cyanase, no gene assigned.

allantoin degradation IV (anaerobic)
- carbamate + 2 H+ → CO2 + ammonium in the cytosol. cyanase, no gene assigned.

cyanate degradation
- carbamate + 2 H+ → CO2 + ammonium in the cytosol. cyanase, no gene assigned.
- hydrogencarbonate + H+ ⇌ CO2 + H2O in the cytosol. carbonate dehydratase, encoded by (S_promiscuus_M_contig13_2473_1 and S_promiscuus_M_contig34_10573_1 and S_promiscuus_M_contig13_2468_1 and S_promiscuus_M_contig13_2471_1) or (S_promiscuus_M_contig19_4367_1 and S_promiscuus_M_contig3_9183_1) or (S_promiscuus_M_contig31_9958_1) or (S_promiscuus_M_contig13_2468_1) or (S_promiscuus_M_contig19_4367_1) or (S_promiscuus_M_contig3_9183_1) or (S_promiscuus_M_contig13_2473_1 and S_promiscuus_M_contig34_10573_1 and S_promiscuus_M_contig13_2471_1) or (S_promiscuus_M_contig3_8716_1) or (S_promiscuus_M_contig9_18759_1).

glycerol-3-phosphate to cytochrome bo oxidase electron transfer
- a ubiquinone + sn-glycerol 3-phosphate → a ubiquinol + glycerone phosphate in the cytosol. sn-glycerol 3-phosphate:ubiquinone oxidoreductase, encoded by (S_promiscuus_M_contig20_5937_1) or (S_promiscuus_M_contig9_18843_1) or (S_promiscuus_M_contig9_18857_1 and S_promiscuus_M_contig9_18859_1 and S_promiscuus_M_contig9_18858_1) or (S_promiscuus_M_contig21_6176_1) or (S_promiscuus_M_contig21_6168_1).

fucose degradation
- α-L-fucopyranose ⇌ β-L-fucopyranose in the cytosol. RXN0-5298, encoded by S_promiscuus_M_contig28_8146_1.

L-fucose degradation II
- α-L-fucopyranose ⇌ β-L-fucopyranose in the cytosol. RXN0-5298, encoded by S_promiscuus_M_contig28_8146_1.

NADH to cytochrome bo oxidase electron transfer II
- a ubiquinone + NADH + H+ → a ubiquinol + NAD+ in the cytosol. NADH dehydrogenase (ubiquinone), encoded by (S_promiscuus_M_contig26_7535_1) or (S_promiscuus_M_contig98_19203_1) or (S_promiscuus_M_contig48_14000_1) or (S_promiscuus_M_contig31_10099_1) or (S_promiscuus_M_contig23_6824_1) or (S_promiscuus_M_contig49_14249_1) or (S_promiscuus_M_contig8_17840_1) or (S_promiscuus_M_contig19_4369_1) or (S_promiscuus_M_contig8_18233_1) or (S_promiscuus_M_contig36_11062_1) or (S_promiscuus_M_contig29_8497_1) or (S_promiscuus_M_contig32_10260_1) or (S_promiscuus_M_contig18_4303_1) or (S_promiscuus_M_contig9_19069_1) or (S_promiscuus_M_contig29_8497_1 and S_promiscuus_M_contig36_11062_1 and S_promiscuus_M_contig9_19069_1) or (S_promiscuus_M_contig98_19200_1) or (S_promiscuus_M_contig4_12441_1) or (S_promiscuus_M_contig36_11118_1) or (S_promiscuus_M_contig19_4537_1) or (S_promiscuus_M_contig62_16769_1) or (S_promiscuus_M_contig98_19196_1) or (S_promiscuus_M_contig98_19202_1) or (S_promiscuus_M_contig45_13677_1) or (S_promiscuus_M_contig86_18590_1) or (S_promiscuus_M_contig3_9022_1) or (S_promiscuus_M_contig39_11824_1) or (S_promiscuus_M_contig18_4241_1) or (S_promiscuus_M_contig28_8150_1) or (S_promiscuus_M_contig5_14298_1).

nitrate reduction VIIIb (dissimilatory)
- a ubiquinone + NADH + H+ → a ubiquinol + NAD+ in the cytosol. NADH dehydrogenase (ubiquinone), encoded by (S_promiscuus_M_contig26_7535_1) or (S_promiscuus_M_contig98_19203_1) or (S_promiscuus_M_contig48_14000_1) or (S_promiscuus_M_contig31_10099_1) or (S_promiscuus_M_contig23_6824_1) or (S_promiscuus_M_contig49_14249_1) or (S_promiscuus_M_contig8_17840_1) or (S_promiscuus_M_contig19_4369_1) or (S_promiscuus_M_contig8_18233_1) or (S_promiscuus_M_contig36_11062_1) or (S_promiscuus_M_contig29_8497_1) or (S_promiscuus_M_contig32_10260_1) or (S_promiscuus_M_contig18_4303_1) or (S_promiscuus_M_contig9_19069_1) or (S_promiscuus_M_contig29_8497_1 and S_promiscuus_M_contig36_11062_1 and S_promiscuus_M_contig9_19069_1) or (S_promiscuus_M_contig98_19200_1) or (S_promiscuus_M_contig4_12441_1) or (S_promiscuus_M_contig36_11118_1) or (S_promiscuus_M_contig19_4537_1) or (S_promiscuus_M_contig62_16769_1) or (S_promiscuus_M_contig98_19196_1) or (S_promiscuus_M_contig98_19202_1) or (S_promiscuus_M_contig45_13677_1) or (S_promiscuus_M_contig86_18590_1) or (S_promiscuus_M_contig3_9022_1) or (S_promiscuus_M_contig39_11824_1) or (S_promiscuus_M_contig18_4241_1) or (S_promiscuus_M_contig28_8150_1) or (S_promiscuus_M_contig5_14298_1).

NADH to cytochrome bd oxidase electron transfer II
- a ubiquinone + NADH + H+ → a ubiquinol + NAD+ in the cytosol. NADH dehydrogenase (ubiquinone), encoded by (S_promiscuus_M_contig26_7535_1) or (S_promiscuus_M_contig98_19203_1) or (S_promiscuus_M_contig48_14000_1) or (S_promiscuus_M_contig31_10099_1) or (S_promiscuus_M_contig23_6824_1) or (S_promiscuus_M_contig49_14249_1) or (S_promiscuus_M_contig8_17840_1) or (S_promiscuus_M_contig19_4369_1) or (S_promiscuus_M_contig8_18233_1) or (S_promiscuus_M_contig36_11062_1) or (S_promiscuus_M_contig29_8497_1) or (S_promiscuus_M_contig32_10260_1) or (S_promiscuus_M_contig18_4303_1) or (S_promiscuus_M_contig9_19069_1) or (S_promiscuus_M_contig29_8497_1 and S_promiscuus_M_contig36_11062_1 and S_promiscuus_M_contig9_19069_1) or (S_promiscuus_M_contig98_19200_1) or (S_promiscuus_M_contig4_12441_1) or (S_promiscuus_M_contig36_11118_1) or (S_promiscuus_M_contig19_4537_1) or (S_promiscuus_M_contig62_16769_1) or (S_promiscuus_M_contig98_19196_1) or (S_promiscuus_M_contig98_19202_1) or (S_promiscuus_M_contig45_13677_1) or (S_promiscuus_M_contig86_18590_1) or (S_promiscuus_M_contig3_9022_1) or (S_promiscuus_M_contig39_11824_1) or (S_promiscuus_M_contig18_4241_1) or (S_promiscuus_M_contig28_8150_1) or (S_promiscuus_M_contig5_14298_1).

cis-zeatin biosynthesis
- prenyl diphosphate + an adenosine37 in tRNA → diphosphate + N6-(3-methylbut-2-en-1-yl)-adenosine37 in tRNA in the cytosol. IPP transferase, encoded by S_promiscuus_M_contig2_5248_1.

methylphosphonate degradation I
- 5-phospho-α-D-ribose 1,2-cyclic phosphate + H2O → H+ + α-D-ribose 1,5-bisphosphate in the cytosol. phosphoribosyl 1,2-cyclic phosphodiesterase, encoded by (S_promiscuus_M_contig17_3792_1) or (S_promiscuus_M_contig2_5085_1).

proline to cytochrome bo oxidase electron transfer
- a ubiquinone + L-proline → a ubiquinol + H+ + (S)-1-pyrroline-5-carboxylate in the cytosol. RXN0-7008, encoded by S_promiscuus_M_contig30_9677_1.

lipoate biosynthesis and incorporation I
- an octanoyl-[acp] + a [lipoyl-carrier protein]-L-lysine → a [lipoyl-carrier protein] N6-octanoyl-L-lysine + a soluble [acyl-carrier protein] + H+ in the cytosol. LipB, encoded by (S_promiscuus_M_contig10_1079_1) or (S_promiscuus_M_contig2_5362_1) or (S_promiscuus_M_contig2_5362_1 and S_promiscuus_M_contig10_1079_1) or (S_promiscuus_M_contig36_11241_1) or (S_promiscuus_M_contig11_1698_1) or (S_promiscuus_M_contig10_1094_1).
- 2 S-adenosyl-L-methionine + a [lipoyl-carrier protein] N6-octanoyl-L-lysine + an [Fe-S] cluster scaffold protein carrying a [4Fe-4S]+2 cluster + 6 H+ + 2 a reduced ferredoxin [iron-sulfur] cluster → an [Fe-S] cluster scaffold protein + 2 an oxidized ferredoxin [iron-sulfur] cluster + a [lipoyl-carrier protein]-N6-[(R)-dihydrolipoyl]-L-lysine + 2 5'-deoxyadenosine + 2 L-methionine + 2 S2- + 4 Fe2+ in the cytosol. LS, encoded by (S_promiscuus_M_contig5_14590_1) or (S_promiscuus_M_contig2_4812_1) or (S_promiscuus_M_contig45_13624_1) or (S_promiscuus_M_contig4_12528_1) or (S_promiscuus_M_contig23_6863_1) or (S_promiscuus_M_contig30_9806_1) or (S_promiscuus_M_contig4_12547_1) or (S_promiscuus_M_contig4_12482_1) or (S_promiscuus_M_contig2_5663_1) or (S_promiscuus_M_contig23_6864_1) or (S_promiscuus_M_contig4_12540_1) or (S_promiscuus_M_contig10_1079_1) or (S_promiscuus_M_contig4_12541_1 and S_promiscuus_M_contig4_12540_1 and S_promiscuus_M_contig4_12539_1 and S_promiscuus_M_contig4_12608_1 and S_promiscuus_M_contig4_12547_1 and S_promiscuus_M_contig4_12528_1) or (S_promiscuus_M_contig23_6864_1 and S_promiscuus_M_contig23_6863_1) or (S_promiscuus_M_contig4_12541_1 and S_promiscuus_M_contig4_12540_1 and S_promiscuus_M_contig4_12539_1 and S_promiscuus_M_contig4_12608_1 and S_promiscuus_M_contig4_12528_1) or (S_promiscuus_M_contig30_9806_1 and S_promiscuus_M_contig40_12846_1) or (S_promiscuus_M_contig4_12482_1 and S_promiscuus_M_contig45_13624_1) or (S_promiscuus_M_contig40_12846_1) or (S_promiscuus_M_contig4_12539_1) or (S_promiscuus_M_contig4_12541_1 and S_promiscuus_M_contig4_12608_1) or (S_promiscuus_M_contig13_2519_1).

guaiacol biosynthesis
- S-adenosyl-L-methionine + catechol → guaiacol + S-adenosyl-L-homocysteine + H+ in the cytosol. catecho O-methyltransferase, encoded by S_promiscuus_M_contig26_7643_1.

actinorhodin biosynthesis
- a 3,5,7,9,11,13,15-hepta-oxo-hexadecanoyl-[PKS-acp] + NADPH + H+ → 9-hydroxy-3,5,7,11,13,15-hexaoxohexadecanoyl-[PKS-acp] + NADP+ in the cytosol. RXN1A0-6303, encoded by (S_promiscuus_M_contig42_13232_1) or (S_promiscuus_M_contig3_9552_1) or (S_promiscuus_M_contig18_4190_1) or (S_promiscuus_M_contig4_12582_1) or (S_promiscuus_M_contig15_3200_1 and S_promiscuus_M_contig41_13009_1 and S_promiscuus_M_contig15_3196_1) or (S_promiscuus_M_contig1_651_1 and S_promiscuus_M_contig13_2573_1) or (S_promiscuus_M_contig1_572_1) or (S_promiscuus_M_contig4_12448_1).

delta-carotene biosynthesis
- all-trans-lycopene → δ-carotene in the cytosol. rxn04772, encoded by S_promiscuus_M_contig8_17928_1.
- δ-carotene → α-carotene in the cytosol. rxn04771, encoded by S_promiscuus_M_contig8_17928_1.

lutein biosynthesis
- δ-carotene → α-carotene in the cytosol. rxn04771, encoded by S_promiscuus_M_contig8_17928_1.

okenone biosynthesis
- all-trans-lycopene → γ-carotene in the cytosol. rxn03646, encoded by S_promiscuus_M_contig8_17928_1.

chlorobactene biosynthesis
- all-trans-lycopene → γ-carotene in the cytosol. rxn03646, encoded by S_promiscuus_M_contig8_17928_1.

beta-carotene biosynthesis
- all-trans-lycopene → γ-carotene in the cytosol. rxn03646, encoded by S_promiscuus_M_contig8_17928_1.
- γ-carotene → β-carotene in the cytosol. rxn11574, encoded by S_promiscuus_M_contig8_17928_1.

isorenieratene biosynthesis I (actinobacteria)
- all-trans-lycopene → γ-carotene in the cytosol. rxn03646, encoded by S_promiscuus_M_contig8_17928_1.
- γ-carotene → β-carotene in the cytosol. rxn11574, encoded by S_promiscuus_M_contig8_17928_1.

chlorophyll a biosynthesis III
- chlorophyllide a + phytyl diphosphate + H+ ⇌ chlorophyll a + diphosphate in the cytosol. chlorophyllide-a:phytyl-diphosphate phytyltransferase, encoded by S_promiscuus_M_contig4_12029_1.

succinate to plastoquinol oxidase
- succinate [extracellular] + a plastoquinone [cytosol] → fumarate [extracellular] + a plastoquinol [cytosol]. RXN1YI0-14, encoded by (S_promiscuus_M_contig20_5968_1) or (S_promiscuus_M_contig19_4366_1) or (S_promiscuus_M_contig26_7677_1) or (S_promiscuus_M_contig60_16627_1) or (S_promiscuus_M_contig13_2609_1).

lipid IVA biosynthesis (2,3-diamino-2,3-dideoxy-D-glucopyranose-containing)
- dephospho-lipid IVA (Brucella) + ATP → lipid IVA (Brucella) + ADP + H+ in the cytosol. RXN2B4Q-53, encoded by S_promiscuus_M_contig26_7744_1.

lipid IVA biosynthesis (H. pylori)
- lipid A disaccharide (H. pylori) + ATP → H+ + lipid IVA (H. pylori) + ADP in the cytosol. RXN2DNV-3, encoded by S_promiscuus_M_contig26_7744_1.

serotonin and melatonin biosynthesis
- 5-hydroxy-L-tryptophan + H+ → serotonin + CO2 in the cytosol. 5-hydroxytryptophan decarboxylase, encoded by (S_promiscuus_M_contig4_12247_1 and S_promiscuus_M_contig4_12245_1 and S_promiscuus_M_contig4_12246_1) or (S_promiscuus_M_contig4_12247_1 and S_promiscuus_M_contig4_12246_1) or (S_promiscuus_M_contig2_5361_1) or (S_promiscuus_M_contig2_5209_1) or (S_promiscuus_M_contig33_10434_1).

ergosterol biosynthesis I
- S-adenosyl-L-methionine + zymosterol → S-adenosyl-L-homocysteine + H+ + fecosterol in the cytosol. S-Adenosyl-L-methionine:zymosterol C-methyltransferase, encoded by (S_promiscuus_M_contig13_2282_1) or (S_promiscuus_M_contig13_2270_1) or (S_promiscuus_M_contig13_2282_1 and S_promiscuus_M_contig13_2270_1).
- episterol + dioxygen + 2 a ferrocytochrome b5 + 2 H+ → ergosta-5,7,24(28)-trien-3β-ol + 2 H2O + 2 a ferricytochrome b5 in the cytosol. C-5 sterol desaturase, encoded by (S_promiscuus_M_contig2_4810_1) or (S_promiscuus_M_contig10_1211_1).

salidroside biosynthesis
- H+ + NADH + (4-hydroxyphenyl)acetaldehyde → 4-tyrosol + NAD+ in the cytosol. 4-Hydroxyphenylethanol:NAD+ oxidoreductase, encoded by (S_promiscuus_M_contig21_5997_1 and S_promiscuus_M_contig21_5998_1 and S_promiscuus_M_contig49_14229_1 and S_promiscuus_M_contig49_14225_1) or (S_promiscuus_M_contig23_6694_1) or (S_promiscuus_M_contig77_17783_1) or (S_promiscuus_M_contig27_8060_1).
- L-tyrosine + H+ → tyramine + CO2 in the cytosol. L-Tyrosine carboxy-lyase, encoded by (S_promiscuus_M_contig2_5209_1) or (S_promiscuus_M_contig2_5361_1) or (S_promiscuus_M_contig4_12247_1 and S_promiscuus_M_contig4_12245_1 and S_promiscuus_M_contig4_12246_1) or (S_promiscuus_M_contig4_12247_1 and S_promiscuus_M_contig4_12246_1) or (S_promiscuus_M_contig33_10434_1).

catecholamine biosynthesis
- H+ + L-dopa → dopamine + CO2 in the cytosol. 3-Hydroxy-L-tyrosine carboxy-lyase, encoded by (S_promiscuus_M_contig2_5361_1) or (S_promiscuus_M_contig4_12247_1 and S_promiscuus_M_contig4_12246_1) or (S_promiscuus_M_contig2_5209_1) or (S_promiscuus_M_contig4_12247_1 and S_promiscuus_M_contig4_12245_1 and S_promiscuus_M_contig4_12246_1) or (S_promiscuus_M_contig33_10434_1).

betaxanthin biosynthesis (via dopamine)
- H+ + L-dopa → dopamine + CO2 in the cytosol. 3-Hydroxy-L-tyrosine carboxy-lyase, encoded by (S_promiscuus_M_contig2_5361_1) or (S_promiscuus_M_contig4_12247_1 and S_promiscuus_M_contig4_12246_1) or (S_promiscuus_M_contig2_5209_1) or (S_promiscuus_M_contig4_12247_1 and S_promiscuus_M_contig4_12245_1 and S_promiscuus_M_contig4_12246_1) or (S_promiscuus_M_contig33_10434_1).

L-dopa degradation II (bacterial)
- H+ + L-dopa → dopamine + CO2 in the cytosol. 3-Hydroxy-L-tyrosine carboxy-lyase, encoded by (S_promiscuus_M_contig2_5361_1) or (S_promiscuus_M_contig4_12247_1 and S_promiscuus_M_contig4_12246_1) or (S_promiscuus_M_contig2_5209_1) or (S_promiscuus_M_contig4_12247_1 and S_promiscuus_M_contig4_12245_1 and S_promiscuus_M_contig4_12246_1) or (S_promiscuus_M_contig33_10434_1).

betaxanthin biosynthesis
- H+ + L-dopa → dopamine + CO2 in the cytosol. 3-Hydroxy-L-tyrosine carboxy-lyase, encoded by (S_promiscuus_M_contig2_5361_1) or (S_promiscuus_M_contig4_12247_1 and S_promiscuus_M_contig4_12246_1) or (S_promiscuus_M_contig2_5209_1) or (S_promiscuus_M_contig4_12247_1 and S_promiscuus_M_contig4_12245_1 and S_promiscuus_M_contig4_12246_1) or (S_promiscuus_M_contig33_10434_1).
- S-adenosyl-L-methionine + dopamine → H+ + S-adenosyl-L-homocysteine + 3-methoxytyramine in the cytosol. S-Adenosyl-L-methionine:catechol O-methyltransferase, encoded by S_promiscuus_M_contig26_7643_1.

hypotaurine degradation
- acetaldehyde + H2O + NAD+ → acetate + NADH + 2 H+ in the cytosol. Acetaldehyde:NAD+ oxidoreductase, encoded by (S_promiscuus_M_contig10_905_1) or (S_promiscuus_M_contig16_3464_1) or (S_promiscuus_M_contig52_15293_1) or (S_promiscuus_M_contig42_13169_1) or (S_promiscuus_M_contig40_12833_1) or (S_promiscuus_M_contig16_3464_1 and S_promiscuus_M_contig45_13699_1) or (S_promiscuus_M_contig45_13699_1) or (S_promiscuus_M_contig9_19088_1) or (S_promiscuus_M_contig8_18272_1) or (S_promiscuus_M_contig2_4759_1) or (S_promiscuus_M_contig32_10188_1) or (S_promiscuus_M_contig4_12401_1 and S_promiscuus_M_contig4_12403_1).

sterol biosynthesis (methylotrophs)
- 4,4-dimethyl-5-α-cholesta-8,14,24-trien-3-β-ol + NADPH + H+ → 14-demethyllanosterol + NADP+ in the cytosol. 14-demethyllanosterol Δ14 reductase, encoded by (S_promiscuus_M_contig48_14010_1) or (S_promiscuus_M_contig2_4766_1).

aspirin triggered resolvin E biosynthesis
- (7E,9E,11Z,14Z,18R,16E)-(5S,6S)-5,6-epoxyicosa-15-hydroxy-7,9,11,14,18-pentaenoate + H2O → resolvin E1 in the cytosol. RXN66-496, encoded by (S_promiscuus_M_contig41_12908_1) or (S_promiscuus_M_contig2_5248_1).

L-phenylalanine degradation I (aerobic)
- L-phenylalanine + dioxygen + a 5,6,7,8-tetrahydropteridine → L-tyrosine + a 4a-hydroxytetrahydropteridine in the cytosol. phenylalanine 4-monooxygenase, encoded by S_promiscuus_M_contig54_15487_1.

L-tyrosine biosynthesis IV
- L-phenylalanine + dioxygen + a 5,6,7,8-tetrahydropteridine → L-tyrosine + a 4a-hydroxytetrahydropteridine in the cytosol. phenylalanine 4-monooxygenase, encoded by S_promiscuus_M_contig54_15487_1.

nicotine degradation IV
- (S)-nicotine + NADPH + dioxygen → H2O + trans-(S)-nicotine N1'-oxide + NADP+ in the cytosol. RXN66-81, encoded by (S_promiscuus_M_contig10_1160_1) or (S_promiscuus_M_contig13_2550_1) or (S_promiscuus_M_contig2_5028_1) or (S_promiscuus_M_contig3_9382_1 and S_promiscuus_M_contig3_9385_1 and S_promiscuus_M_contig3_9383_1) or (S_promiscuus_M_contig51_15182_1) or (S_promiscuus_M_contig62_16740_1) or (S_promiscuus_M_contig9_18686_1 and S_promiscuus_M_contig13_2551_1).

aromatic biogenic amine degradation (bacteria)
- 3,4-dihydroxyphenylacetaldehyde + NAD+ + H2O → 2 H+ + (3,4-dihydroxyphenyl)acetate + NADH in the cytosol. 3,4-Dihydroxyphenylacetaldehyde:NAD+ oxidoreductase, encoded by (S_promiscuus_M_contig16_3464_1 and S_promiscuus_M_contig45_13699_1) or (S_promiscuus_M_contig10_905_1) or (S_promiscuus_M_contig52_15293_1) or (S_promiscuus_M_contig9_19088_1) or (S_promiscuus_M_contig40_12833_1) or (S_promiscuus_M_contig42_13169_1).